Lipid A biosynthesis in Loktanella salsilacus 1A07899

Genome GCF_024206795.1 (Alphaproteobacteria); 9 of 9 orthologous groups present.

- LpxA, Acyl-[acyl carrier protein]--UDP-N-acetylglucosamine O-acyltransferase (COG1043; EC 2.3.1.129): KBW81_RS07020 (WP_254248808.1, 259 aa)
  a (3R)-hydroxyacyl-[ACP] + UDP-N-acetyl-alpha-D-glucosamine = a UDP-3-O-[(3R)-3-hydroxyacyl]-N-acetyl-alpha-D-glucosamine + holo-[ACP]
- LpxC, UDP-3-O-acyl-N-acetylglucosamine deacetylase (COG0774; EC 3.5.1.108): KBW81_RS05100 (WP_254248559.1, 305 aa)
  a UDP-3-O-[(3R)-3-hydroxyacyl]-N-acetyl-alpha-D-glucosamine + H2O = a UDP-3-O-[(3R)-3-hydroxyacyl]-alpha-D-glucosamine + acetate
- LpxD, UDP-3-O-[3-hydroxymyristoyl] glucosamine N-acyltransferase (COG1044; EC 2.3.1.191): KBW81_RS06885 (WP_254248792.1, 364 aa)
  a UDP-3-O-[(3R)-3-hydroxyacyl]-alpha-D-glucosamine + a (3R)-hydroxyacyl-[ACP] = a UDP-2-N,3-O-bis[(3R)-3-hydroxyacyl]-alpha-D-glucosamine + holo-[ACP] + H(+)
- LpxB, Lipid A disaccharide synthetase (COG0763; EC 2.4.1.182): KBW81_RS07030 (WP_254248810.1, 378 aa)
  a lipid X + a UDP-2-N,3-O-bis[(3R)-3-hydroxyacyl]-alpha-D-glucosamine = a lipid A disaccharide + UDP + H(+)
- LpxK, Tetraacyldisaccharide-1-P 4'-kinase (Lipid A 4'-kinase) (COG1663; EC 2.7.1.130): KBW81_RS15090 (WP_254247737.1, 325 aa)
  a lipid A disaccharide + ATP = a lipid IVA + ADP + H(+)
- KdsA, 3-deoxy-D-manno-octulosonic acid (KDO) 8-phosphate synthase (COG2877; EC 2.5.1.55): KBW81_RS02305 (WP_090190731.1, 277 aa)
  D-arabinose 5-phosphate + phosphoenolpyruvate + H2O = 3-deoxy-alpha-D-manno-2-octulosonate-8-phosphate + phosphate
- KdsB, CMP-2-keto-3-deoxyoctulosonic acid synthetase (COG1212; EC 2.7.7.38): KBW81_RS15520 (WP_254247795.1, 266 aa)
  3-deoxy-alpha-D-manno-oct-2-ulosonate + CTP = CMP-3-deoxy-beta-D-manno-octulosonate + diphosphate
- KdtA, 3-deoxy-D-manno-octulosonic-acid transferase (COG1519; EC 2.4.99.12;EC 2.4.99.13): KBW81_RS09515 (WP_254246991.1, 426 aa), KBW81_RS15095 (WP_254247738.1, 357 aa)
  a lipid IVA + CMP-3-deoxy-beta-D-manno-octulosonate = an alpha-Kdo-(2->6)-lipid IVA + CMP + H(+); an alpha-Kdo-(2->6)-lipid IVA + CMP-3-deoxy-beta-D-manno-octulosonate = an alpha-Kdo-(2->4)-alpha-Kdo-(2->6)-lipid IVA + CMP + H(+)
- LpxP, Palmitoleoyl-ACP: Kdo2-lipid-IV acyltransferase (COG1560; EC 2.3.1.242): KBW81_RS09095 (WP_254246944.1, 325 aa)
  (9Z)-hexadecenoyl-[ACP] + alpha-Kdo-(2->4)-alpha-Kdo-(2->6)-lipid IVA (E. coli) = (9Z)-hexadecenoyl-(Kdo)2-lipid IVA (E. coli) + holo-[ACP]
